Organism: Arabidopsis thaliana
Source: MapMan bin assignment (PLAZA 5.0)

Genes assigned to this bin (5):
AOX1A, AOX1B, AOX1C, AOX1D, AOX2

MapMan bin: Cellular respiration > oxidative phosphorylation > alternative NAD(P)H dehydrogenase activities > alternative oxidase (AOx)
Identifier: 2.4.2.2
Parent bin: Cellular respiration > oxidative phosphorylation > alternative NAD(P)H dehydrogenase activities
